Ascorbate and aldarate metabolism - Cellulomonas palmilytica
KEGG pathway cpal00053
Organism: Cellulomonas palmilytica (Prokaryotes > Bacteria > Actinomycetota > Cellulomonas)
Projected from a reference pathway through KEGG orthologs, so not all of it need apply to this organism.
Class: Metabolism > Carbohydrate metabolism

Reactions
UDP-glucose => UDP-glucuronate. UDP-glucose + H2O + 2 NAD+ <=> UDP-glucuronate + 2 NADH + 2 H+ (R00286, EC 1.1.1.22). Catalysed by UDPglucose 6-dehydrogenase: F1D97_06075.
L-Ribulose 5-phosphate <=> D-Xylulose 5-phosphate (R05850, EC 5.1.3.4). Catalysed by L-ribulose-5-phosphate 4-epimerase: F1D97_16890.
L-Galactose => L-Galactono-1,4-lactone. L-Galactose + NAD+ <=> L-Galactono-1,4-lactone + NADH + H+ (R07675, EC 1.1.1.122). Catalysed by D-threo-aldose 1-dehydrogenase: F1D97_03040.
